Receptor: B4FCJ6
Organism: Zea mays

Ligands in cell-cell communication lists:
A0A3L6EMC7: listed by PlantPhoneDB; from orthologs
LOC100193015: listed by PlantPhoneDB; from orthologs